Glycogen biosynthesis in Tumebacillus permanentifrigoris

Class: Glycan biosynthesis. Proteins placed by automatic annotation (unreviewed entries).

Member: glucose-1-phosphate adenylyltransferase (EC 2.7.7.27). Genes: glgC (C7459_114100, A0A316D5L5)
  alpha-D-glucose 1-phosphate + ATP + H(+) = ADP-alpha-D-glucose + diphosphate [RHEA:12120]
Member: starch synthase (EC 2.4.1.21). Genes: glgA (C7459_11498, A0A316D5U0)
  [(1->4)-alpha-D-glucosyl](n) + ADP-alpha-D-glucose = [(1->4)-alpha-D-glucosyl](n+1) + ADP + H(+) [RHEA:18189]
Other members. Genes: glgB (C7459_114101, A0A316D672)
